Reactions with no subsystem in Streptococcus shenyangsis
Subsystem of 2589786.3 (emmamglass/ProbioticsAndWomensHealth), a genome-scale metabolic model of Streptococcus shenyangsis. It holds 77 reactions and 83 genes.
Gene identifiers with a prefix, such as bbev:BBEV_1179, appear to be sequence matches in KEGG and can belong to other species.

reaction | equation | compartment | EC | gene rule | PMID
CTP:tRNA cytidylyltransferase | CTP + tRNA with a 3' cytidine ⇌ tRNA with a 3' CC + PPi + H+ | cytosol | 2.7.7.72 | bbev:BBEV_1179 or cni:Calni_0967 or std:SPPN_07630 | -
ATP:tRNA adenylyltransferase | tRNA with a 3' CC + ATP ⇌ tRNA with a 3' CCA end + PPi + H+ | cytosol | 2.7.7.72 | bbev:BBEV_1179 or cni:Calni_0967 or std:SPPN_07630 | -
Monocarboxylic acid amide amidohydrolase | Monocarboxylic acid amide + H2O ⇌ Carboxylic acid + NH3 | cytosol | 3.5.1.4 | vei:Veis_0353 or fbt:D770_25305 or lagg:B0E33_10030 | -
glutathione-disulfide reductase | NADH + H+ + Oxidized glutathione ⇌ NAD + 2 GSH | cytosol | 1.8.1.7 | llm:llmg_2331 or sjj:SPJ_0726 | -
Pled | 2 GTP ⇌ cdiGMP + 2 PPi + 2 H+ | cytosol | 2.7.7.65 | gba:J421_2715 or ark:D6B99_10460 or sphn:BV902_20090 or wsu:WS0344 or cale:FDN13_13375 or gtl:EP073_05690 or mev:Metev_1159 or asoc:CB4_03438 or pseg:D3H65_14115 or csq:CSCA_1240 | -
6-Phospho-Beta-D-Glucosyl-(1->4)-D-Glucose 6-Phosphoglucohydrolase | cellobiose 6-phoshate + H2O ⇌ beta-D-Glucose 6-phosphate + beta-D-Glucose | cytosol | 3.2.1.86 | spp:SPP_0315 or sgw:D7D53_01930 or stv:V470_06750 | -
Acylphosphatase | 1,3-Bisphospho-D-glycerate + H2O → 3-Phosphoglycerate + Phosphate + H+ | cytosol | 3.6.1.7 | spn:SP_1974 | -
Purine-Nucleoside:Phosphate Ribosyltransferase | Purine + Ribose 1-phosphate → Nebularine + Phosphate | cytosol | 2.4.2.1 | smb:smi_0879 or sgw:D7D53_03290 | -
UDP-N-acetyl-D-glucosamine:protein-O-beta-N-acetyl-D-glucosaminyl transferase | [Protein]-L-serine + UDP-N-acetylglucosamine ⇌ [Protein]-3-O-(N-acetyl-D-glucosaminyl)-L-serine + UDP | cytosol | 2.4.1.255 | puf:UFO1_2904 | -
Udp-Glucose:1,2-Diacyl-3-O-(Alpha-D-Glucopyranosyl)-Sn-Glycerol (1->2) Glucosyltransferase | 1,2-Diacyl-3-O-(alpha-D-glucopyranosyl)-sn-glycerol + UDP-glucose ⇌ Glcalpha1->2Glcalpha1->3acyl2Gro + UDP | cytosol | 2.4.1.208 | efu:HMPREF0351_10963 | -
3'(2'),5'-BISPHOSPHATE-NUCLEOTIDASE-RXN | Adenosine 3-5-bisphosphate + H2O → Phosphate + AMP | cytosol | 3.1.3.7 | roc:HF520_08895 or dal:Dalk_2742 or std:SPPN_04645 or kst:KSMBR1_2007 | -
ATP:adenylylsulfate 3'-phosphotransferase | Adenylylselenate + ATP ⇌ 3'-Phosphoadenylylselenate + ADP + H+ | cytosol | 2.7.1.25 | bvl:BF3285c1_0489 or gur:Gura_3828 or cfm:BJL90_12025 or bob:GN304_01215 or fer:FNB15_04195 or rpe:RPE_1761 | -
N-Acetylmuramoyl-Ala amidohydrolase | N-Acetylmuramoyl-Ala + H2O ⇌ N-Acetyl-D-muramoate + L-Alanine | cytosol | 3.5.1.28 | dpm:FNV33_04275 or bcy:Bcer98_3449 or ssuy:YB51_3435 or thl:TEH_08900 or cdy:F3K33_24735 or lji:ELX58_00760 or stc:str2006 or aoe:Clos_2439 | -
Protein biosynthesis | 0.05 L-Histidine + 0.5 L-Alanine + 0.25 L-Arginine + 0.5 L-Asparagine + 0.5 L-Aspartate + 0.05 L-Cysteine + 0.25 L-Glutamine + 0.5 L-Glutamate + 0.5 Glycine + 0.5 L-Isoleucine + 0.5 L-Leucine + 0.5 L-Lysine + 0.25 L-Methionine + 0.5 L-Phenylalanine + 0.25 L-Proline + 0.5 L-Serine + 0.5 L-Threonine + 0.05 L-Tryptophan + 0.25 L-Tyrosine + 0.5 L-Valine + H2O + 20 ATP → Protein biosynthesis + 20 ADP + 20 Phosphate | cytosol | - | - | -
Biomass Reaction | 0.4 Protein biosynthesis + 0.15 RNA transcription + 0.05 DNA replication + 0.05 Lipid + 0.2 Cofactor Pool + 20 H2O + 20 ATP → Biomass + 20 ADP + 20 Phosphate | cytosol | - | - | -
ATP:N-acetyl-D-glucosamine 1-phosphotransferase | ATP + N-Acetyl-beta-D-glucosamine ⇌ 2-acetamido-2-deoxy-1-O-phosphonato-alpha-D-glucopyranose + ADP + H+ | cytosol | 2.7.1.162 | sgn:SGRA_0649 | -
UDP-glucose:ditrans,octacis-undecaprenyl-phosphate glucose phosphotransferase | (2Z,6Z,10Z,14Z,18Z,22Z,26Z,30Z,34E,38E)-3,7,11,15,19,23,27,31,35,39,43-undecamethyltetratetraconta-2,6,10,14,18,22,26,30,34,38,42-undecaen-1-yl phosphate + UDP-glucose ⇌ alpha-D-Glucopyranosyl-diphospho-ditrans,octacis-undecaprenol + UMP | cytosol | 2.7.8.31 | pbor:BSF38_00473 or hni:W911_04430 | -
[enzyme]-S-sulfanylcysteine:tRNA-uridine sulfurtransferase(ATP-hydrolysing) | tRNA uridine + C15812 + ATP ⇌ tRNA containing s2U + C15811 + PPi + AMP | cytosol | 2.8.1.4 | snv:SPNINV200_01180 | -
O3-Acetyl-L-serine acetate-lyase (adding hydrogen sulfide) | H2S2O3 + O-Acetyl-L-serine + trdrd ⇌ L-Cysteine + Acetate + H+ + Sulfite + trdox | cytosol | 2.5.1.47, 2.5.1.49 | smb:smi_1010 or std:SPPN_11260 or aqt:FN924_14105 | -
acetate:[acyl-carrier-protein] ligase (AMP-forming) | ATP + Acetate + ACP ⇌ PPi + AMP + H+ + Acetyl-ACP | cytosol | 6.2.1.35 | - | -
Hydrogen Sulfide Nadp Oxidoreductase | 3 H2O + NADP + H2S ⇌ NADPH + 5 H+ + Sulfite | cytosol | - | papi:SG18_22490 | -
O-Succinylhomoserine (Thiol)-Lyase | L-Cysteine + O-Succinyl-L-homoserine → Cystathionine + Succinate + H+ | cytosol | 2.5.1.48 | spd:SPD_1353 | -
Cyanoglycoside glucohydrolase | Cyanoglycoside + H2O ⇌ Cyanohydrin + D-Glucose | cytosol | 3.2.1.21 | noa:BKM31_32915 | -
B-Galactosidase | D-Glucose + Galactose → LACT + H2O | cytosol | 3.2.1.108, 3.2.1.23 | sgw:D7D53_05520 or bhan:CGC63_13210 or smb:smi_1534 | -
2-dehydro-L-idonate:NADP+ 5-oxidoreductase | 2-Dehydro-D-galactonate + NADP ⇌ 2,5-diketo-D-gluconate + NADPH + H+ | cytosol | 1.1.1.274 | sqz:FQU76_28670 | -
4-(phosphonooxy)threonine:NAD oxidoreductase | NAD + 4-(Phosphonooxy)-threonine → NADH + CO2 + 3-Amino-2-oxopropyl phosphate | cytosol | 1.1.1.262 | rhj:HZY79_12550 | -
Reduced-Riboflavin:Nad+ Oxidoreductase | NADH + 2 H+ + Riboflavin ⇌ Reduced riboflavin + NAD | cytosol | 1.5.1.30, 1.5.1.41 | lpw:LpgJCM5343_16820 or lpw:LpgJCM5343_16810 | -
Fadh2:Nad+ Oxidoreductase | NADH + FAD + H+ ⇌ FADH2 + NAD | cytosol | 1.5.1.37 | lpw:LpgJCM5343_16820 or lpw:LpgJCM5343_16810 | -
dTDPglucose 4-epimerase | dTDPglucose ⇌ dTDP-galactose | cytosol | 5.1.3.2 | snp:SPAP_1628 or smb:smi_0341 or spn:SP_1828 | -
(S)-2-Acetolactate pyruvate-lyase (carboxylating) | 2-Hydroxyethyl-ThPP + Pyruvate ⇌ TPP + (2S)-2-hydroxy-2-methyl-3-oxobutanoate | cytosol | 2.2.1.6 | spn:SP_0446 or smb:smi_1825 | -
(S)-2-Aceto-2-hydroxybutanoate pyruvate-lyase (carboxylating) | 2-Oxobutyrate + 2-Hydroxyethyl-ThPP ⇌ 2-Aceto-2-hydroxybutanoate + TPP | cytosol | 2.2.1.6 | spn:SP_0446 or smb:smi_1825 | -
2-Acetolactate pyruvate-lyase (carboxylating) | Pyruvate + 2-Hydroxyethyl-ThPP ⇌ TPP + ALCTT | cytosol | 2.2.1.6 | spn:SP_0446 or smb:smi_1825 | -
Atp:L-Selenomethione S-Adenosyltransferase | Selenomethionine + H2O + ATP ⇌ Se-Adenosylselenomethionine + Phosphate + PPi + H+ | cytosol | 2.5.1.6 | std:SPPN_03860 | -
Alpha-Amylase, Amy3, Putative / 1,4-Alpha-D-Glucan Glucanohydrolase, Putative | Starch ⇌ Dextrin | cytosol | 3.2.1.1 | snx:SPNOXC12150 | -
tRNA-guanine:queuine tRNA-ribosyltransferase | Base Q + tRNA guanine ⇌ tRNA queuine + Guanine | cytosol | 2.4.2.29 | spv:SPH_2213 or psf:PSE_3210 | -
precorrin-6Y C5,15-methyltransferase (decarboxylating) | Cobalt-precorrin 6B + 2 S-Adenosyl-L-methionine ⇌ Cobalt-precorrin 8 + CO2 + 2 S-Adenosyl-homocysteine + H+ | cytosol | 2.1.1.132 | metb:AW729_06750 or mif:Metin_0155 | -
Dihydrolipoamide Dehydrogenase | NAD + Dihydrolipoamide ⇌ NADH + H+ + Lipoamide | cytosol | 1.8.1.4 | strn:SNAG_0996 | -
3-Methyl-2-Oxobutanoate:Lipoamide Oxidoreductase(Decarboxylating And Acceptor-2-Methylpropanoylating) | Lipoamide + H+ + 3-Methyl-2-oxobutanoate → S-(2-Methylpropionyl)-dihydrolipoamide + CO2 | cytosol | 1.2.4.4 | ara:Arad_3395 | -
2-oxoisovalerate dehydrogenase, putative / 3-methyl-2-oxobutanoate dehydrogenase, putative / branched-chain alpha-keto acid dehydrogenase E1 alpha subunit, putative | 2-Oxo-3-methylvalerate + H+ + Lipoamide ⇌ S-(2-Methylbutanoyl)-dihydrolipoamide + CO2 | cytosol | 1.2.4.4 | ara:Arad_3395 | -
PYRUVATEDECARB-RXN | Pyruvate + H+ + Lipoamide → CO2 + S-Acetyldihydrolipoamide | cytosol | 1.2.4.1 | sgo:SGO_1132 or sor:SOR_0987 | -
Glucose 6-Phosphate Dehydrogenase (G6P-A) | NADP + 6-O-phosphonato-alpha-D-glucopyranose ⇌ NADPH + H+ + 6-phospho-D-glucono-1-5-lactone | cytosol | 1.1.1.49 | std:SPPN_06055 | -
Fructokinase | ATP + D-Fructose ⇌ ADP + H+ + D-fructose-6-phosphate | cytosol | 2.7.1.1, 2.7.1.4 | snt:SPT_1659 | -
Acetaldehyde oxime hydro-lyase | Aldoxime ⇌ R-CN + H2O | cytosol | 4.99.1.5 | noh:G5V57_16060 | -
Os03g0599800 protein | UDP-L-arabinofuranose ⇌ UDP-L-arabinose | cytosol | 5.4.99.30 | ssob:DK181_05665 | -
Sodium Pump | H2O [extracellular] + 2 K+ [extracellular] + 3 Na+ [extracellular] + ATP [cytosol] ⇌ 2 K+ [cytosol] + 3 Na+ [cytosol] + ADP [cytosol] + Phosphate [cytosol] + H+ [cytosol] | several | 3.6.3.9, 7.2.2.l | - | -
protoporphyrinogen oxidase anaerobic | ProtoporphyrinogenIX ⇌ 6 H+ + Protoporphyrin | cytosol | - | - | -
Protoporphyrinogen oxidase | 3 O2 + 6 H+ + ProtoporphyrinogenIX ⇌ 6 H2O + Protoporphyrin | cytosol | 1.3.3.4 | - | -
RNA transcription | 0.5 CTP + 0.5 UTP + 2 ATP + 0.5 GTP + H2O → RNA transcription + 2 ADP + 2 Phosphate + PPi | cytosol | - | - | -
palmitoyl-UDP-glucosyltransferase (monoglucosyl) | 1,2-Diacyl-sn-glycerol dihexadecanoyl + UDP-glucose ⇌ Monoglucosyl-1,2 dipalmitoylglycerol + UDP | cytosol | - | - | -
palmitoyl-UDP-glucosyltransferase (diglucosyl) | UDP-glucose + Monoglucosyl-1,2 dipalmitoylglycerol ⇌ Diglucosyl-1,2 dipalmitoylglycerol + UDP | cytosol | - | - | -
Lipid composition | 0.005 Phosphatidylglycerophosphate ditetradecanoyl + 0.005 Phosphatidylglycerophosphate dihexadecanoyl + 0.005 Diglucosyl-1,2 dimyristoylglycerol + 0.005 Phosphatidylglycerol dioctadecanoyl + 0.005 Diglucosyl-1,2 dipalmitoylglycerol + 0.005 Monoglucosyl-1,2 dipalmitoylglycerol + 0.005 Monoglucosyl-1,2 dimyristoylglycerol → Lipid | cytosol | - | - | -
myristoyl-UDP-glucosyltransferase (monoglucosyl) | 1,2-Diacyl-sn-glycerol ditetradecanoyl + UDP-glucose ⇌ Monoglucosyl-1,2 dimyristoylglycerol + UDP | cytosol | - | - | -
myristoyl-UDP-glucosyltransferase (diglucosyl) | UDP-glucose + Monoglucosyl-1,2 dimyristoylglycerol ⇌ UDP + Diglucosyl-1,2 dimyristoylglycerol | cytosol | - | - | -
CDP-Diacylglycerol pyrophostatase (n-C14:0) | CDP-1,2-ditetradecanoylglycerol + H2O ⇌ CMP + H+ + 1,2-ditetradecanoyl-sn-glycerol 3-phosphate | cytosol | 3.6.1.26 | - | -
1-tetradecanoyl-sn-glycerol 3-phosphate O-acyltransferase (n-C14:0) | 1-tetradecanoyl-sn-glycerol 3-phosphate + H+ + Myristoyl-ACP ⇌ 1,2-ditetradecanoyl-sn-glycerol 3-phosphate + ACP | cytosol | 2.3.1.51 | - | -
glycerol-3-phosphate acyltransferase (C14:0) | Glycerol-3-phosphate + Myristoyl-ACP ⇌ 1-tetradecanoyl-sn-glycerol 3-phosphate + ACP | cytosol | 2.3.1.15 | - | -
diacylglycerol kinase (n-C14:0) | ATP + 1,2-Diacyl-sn-glycerol ditetradecanoyl ⇌ ADP + 1,2-ditetradecanoyl-sn-glycerol 3-phosphate | cytosol | 2.7.1.107 | - | -
diacylglycerol kinase (n-C16:0) | ATP + 1,2-Diacyl-sn-glycerol dihexadecanoyl ⇌ ADP + 1,2-dihexadecanoyl-sn-glycerol 3-phosphate | cytosol | 2.7.1.107 | - | -
Phospholipase A1 (phosphatidate, n-C16:0) (periplasm) | 1,2-dihexadecanoyl-sn-glycerol 3-phosphate + H2O ⇌ Palmitate + 2-hexadecanoyl-sn-glycerol 3-phosphate + H+ | cytosol | 3.1.1.32 | - | -
Lysophospholipase L2 (2-acylglycerophosphotidate, n-C16:0) | H2O + 2-hexadecanoyl-sn-glycerol 3-phosphate ⇌ 2 H+ + Glycerol-3-phosphate + Palmitate | cytosol | 3.1.1.5 | - | -
Phosphatidylglycerol synthase (n-C14:0) | Glycerol-3-phosphate + CDP-1,2-ditetradecanoylglycerol ⇌ CMP + Phosphatidylglycerophosphate ditetradecanoyl | cytosol | 2.7.8.5 | - | -
Phosphatidylglycerol synthase (n-C16:0) | Glycerol-3-phosphate + CDP-1,2-dihexadecanoylglycerol ⇌ CMP + Phosphatidylglycerophosphate dihexadecanoyl | cytosol | 2.7.8.5 | - | -
Lysophospholipase L1 (2-acylglycerophosphotidate, n-C18:0) (periplasm) | H2O + 1-octadecanoyl-sn-glycerol 3-phosphate ⇌ H+ + Glycerol-3-phosphate + ocdca | cytosol | 3.1.1.5 | - | -
Phospholipase A2 (phosphatidate, n-C18:0) (periplasm) | H2O + 1,2-dioctadecanoyl-sn-glycerol 3-phosphate ⇌ ocdca + 1-octadecanoyl-sn-glycerol 3-phosphate + 2 H+ | cytosol | 3.1.1.4 | - | -
CDP-diacylglycerol synthetase (n-C16:0) | CTP + 1,2-dihexadecanoyl-sn-glycerol 3-phosphate ⇌ CDP-1,2-dihexadecanoylglycerol + PPi + H+ | cytosol | 2.7.7.41 | - | -
Cofactor Pool | 0.005 BIOT + 0.005 PAN + 0.005 Pyridoxol + 0.005 Folate + 0.005 Nicotinamide + 0.005 ABEE + 0.005 Riboflavin + 0.005 Thiamin + 0.005 Co2+ + 0.005 Mn2+ + 0.005 Mg + 0.005 Na+ + 0.005 Ca2+ + 0.005 Fe2+ + 0.005 K+ + 0.005 Cl- + 0.005 Acetyl-CoA + 0.0005 CoA + 0.0005 FAD + 0.005 NAD + 0.005 NADH + 0.005 NADP + 0.005 NADPH + 0.005 ATP + 0.005 ADP + 0.5 Phosphate + 0.005 PPi + 0.005 GTP + 0.005 GDP → Cofactor Pool | cytosol | - | - | -
DNA replication | dATP + 0.5 dCTP + TTP + 0.5 dGTP + 4 ATP + H2O → DNA replication + 4 ADP + 4 Phosphate + PPi | cytosol | - | - | -
Hydrogen selenide:NADP+ oxidoreductase | 3 H2O + 3 NADPH + Selenide ⇌ 3 NADP + 10 H+ + Selenite | cytosol | 1.8.1.2 | - | -
rxn40643_c | 3 Reduced-flavodoxins + 4 O2 + 2 L-Arginine + 4 H+ ⇌ 2 NO + 3 Oxidized-flavodoxins + 4 H2O + 2 Citrulline | cytosol | 1.14.14.47 | - | -
rxn41598_c | 40 H2O + 40 ATP + N2 + 12 Reduced-ferredoxins ⇌ 40 ADP + 40 Phosphate + 2 NH3 + 26 H+ + 3 H2 + 12 Oxidized-ferredoxins | cytosol | 1.18.6.2 | - | -
5',5'''-P-1,P-4-tetraphosphate phosphorylase | ADP + GTP + H+ ⇌ H2O + Phosphate + AppppA | cytosol | - | - | -
biotin carboxylase | ATP + H2CO3 + Holo-[carboxylase] ⇌ Carboxybiotin-carboxyl-carrier protein + ADP + Phosphate + H+ | cytosol | 6.3.4.14 | smb:smi_1676 | -
Acetyl-Coa Carboxylase (Biotin-Dependent) | Acetyl-CoA + Carboxybiotin-carboxyl-carrier protein ⇌ Malonyl-CoA + Holo-[carboxylase] | cytosol | 6.4.1.2 | std:SPPN_02700 or std:SPPN_02695 | -
B-Ketoacyl Synthetase (Palmitate, N-C16:0) | 14 NADPH + Acetyl-CoA + 20 H+ + 7 Malonyl-CoA → 6 H2O + 14 NADP + 8 CoA + 7 CO2 + Palmitate | cytosol | - | - | -
B-Ketoacyl Synthetase (Octadecanoate) | 16 NADPH + Acetyl-CoA + 23 H+ + 8 Malonyl-CoA → 7 H2O + 16 NADP + 9 CoA + 8 CO2 + ocdca | cytosol | - | - | -
cardiolipin synthase (periplasmic, n-C18:0) | 2 Phosphatidylglycerol dioctadecanoyl ⇌ cardiolipin tetraoctadecanoyl + Glycerol | cytosol | - | - | -
cardiolipin hydrolase (periplasm, n-C18:0) | cardiolipin tetraoctadecanoyl + H2O ⇌ 1,2-dioctadecanoyl-sn-glycerol 3-phosphate + Phosphatidylglycerol dioctadecanoyl | cytosol | - | - | -